Xam_rpfCGH_CSM_workspace (davidoctaviobotero/Xpm_metabolic_model): Threonine and Lysine Metabolism
Organism: Xanthomonas phaseoli pv. manihotis str. CIO151
6 reactions and 7 genes.
The model file names no subsystems; reactions are grouped by the subsystem or pathway that their identifiers have in BiGG, VMH, KEGG or MetaCyc, so a group may be only a fragment of its pathway.

- H+ + NADPH + 4-Phospho-L-aspartate → Phosphate + NADP+ + L-Aspartate 4-semialdehyde in the cytosol. Aspartate-semialdehyde dehydrogenase (EC 1.2.1.11), encoded by 1185660.4.peg.2630 or 1185660.4.peg.2630.
- ADP C10H12N5O10P2 + 4-Phospho-L-aspartate ⇌ ATP C10H12N5O13P3 + L-Aspartate in the cytosol. Aspartate kinase (EC 2.7.2.4), encoded by (1185660.4.peg.3122 or 1185660.4.peg.1860) or 1185660.4.peg.2004.
- CO2 + L-Lysine ⇌ H+ + Meso-2,6-Diaminoheptanedioate in the cytosol. Diaminopimelate decarboxylase (EC 4.1.1.20), encoded by 1185660.4.peg.3122.
- H+ + ADP C10H12N5O10P2 + O-Phospho-L-homoserine ⇌ ATP C10H12N5O13P3 + L-Homoserine in the cytosol. Homoserine kinase (EC 2.7.1.39), encoded by 1185660.4.peg.1861.
- H2O + O-Phospho-L-homoserine → Phosphate + L-Threonine in the cytosol. Threonine synthase (EC 4.2.3.1), encoded by 1185660.4.peg.1865.
- L-Threonine ⇌ Acetaldehyde + Glycine in the cytosol. Threonine aldolase (EC 4.1.2.48, 4.1.2.5), encoded by 1185660.4.peg.450.

Genes: 1185660.4.peg.2630, 1185660.4.peg.3122, 1185660.4.peg.1860, 1185660.4.peg.2004, 1185660.4.peg.1861, 1185660.4.peg.450, 1185660.4.peg.1865